Organism: Sulfitobacter undariae. Proteins placed by automatic annotation (unreviewed entries).

Sub-pathway: N-formimidoyl-L-glutamate from L-histidine
Step 1 of 3: histidine ammonia-lyase (EC 4.3.1.3). Genes: hutH (GGR95_002514, A0A7W6H0R0)
  L-histidine = trans-urocanate + NH4(+) [RHEA:21232]
Step 2 of 3: urocanate hydratase (EC 4.2.1.49). Genes: hutU (GGR95_002512, A0A7W6H1K6)
  4-imidazolone-5-propanoate = trans-urocanate + H2O [RHEA:13101]
Step 3 of 3: imidazolonepropionase (EC 3.5.2.7). Genes: hutI (GGR95_002515, A0A7W6E504)
  4-imidazolone-5-propanoate + H2O = N-formimidoyl-L-glutamate [RHEA:23660]

Pathway: L-histidine degradation into L-glutamate (amino-acid degradation) in Sulfitobacter undariae.
